# Phenylalanine metabolism - Gilvimarinus sp. DA14
KEGG pathway gil00360
Organism: Gilvimarinus sp. DA14 (Prokaryotes > Bacteria > other Gammaproteobacteria > Gilvimarinus)
Projected from a reference pathway through KEGG orthologs, so not all of it need apply to this organism.
Only part of this genome's gene assignments is listed here.
Class: Metabolism > Amino acid metabolism

Reactions
Phenylpyruvate <=> L-Phenylalanine. L-Phenylalanine + 2-Oxoglutarate <=> Phenylpyruvate + L-Glutamate (R00694, EC 2.6.1.1). Catalysed by aspartate aminotransferase: NHM04_15245.
L-Phenylalanine => 2-Phenylacetamide. L-Phenylalanine + Oxygen <=> 2-Phenylacetamide + CO2 (R00698, EC 1.11.1.21). Catalysed by catalase-peroxidase: katG (NHM04_06560), katG (NHM04_10350).
